Methylglyoxal degradation in Vibrio gigantis

Class: Secondary metabolite metabolism. Proteins placed by automatic annotation (unreviewed entries).

Sub-pathway: (R)-lactate from methylglyoxal
Step 1 of 2: lactoylglutathione lyase (EC 4.4.1.5). Genes: gloA (F4W18_17220, A0A5M9NHR2), gloA (F4W18_14250, A0A5M9NTZ5)
  (R)-S-lactoylglutathione = methylglyoxal + glutathione [RHEA:19069]
Step 2 of 2: hydroxyacylglutathione hydrolase (EC 3.1.2.6). Genes: gloB (F4W18_11930, A0A5M9NY47)
  an S-(2-hydroxyacyl)glutathione + H2O = a 2-hydroxy carboxylate + glutathione + H(+) [RHEA:21864]
